Fatty acid activation in Clostridium carboxidivorans P7
Subsystem of EMBL GEMs Clostridium carboxidivorans P7, a genome-scale metabolic model of Clostridium carboxidivorans P7. It holds 3 reactions and 2 genes.
The model file names no subsystems; reactions are grouped by the subsystem or pathway that their identifiers have in BiGG, VMH, KEGG or MetaCyc, so a group may be only a fragment of its pathway.

1. Fatty acid  CoA ligase  hexadecanoate, EC 6.2.1.3
   ATP + CoA + Hexadecanoate (n-C16:0) => AMP + Palmitoyl-CoA (n-C16:0CoA) + Diphosphate  (cytosol)
   Genes: WP_007064473.1 or WP_007064589.1

2. Fatty acid  CoA ligase  hexadecenoate
   ATP + CoA + Hexadecenoate (n-C16:1) => AMP + Hexadecenoyl-CoA (n-C16:1CoA) + Diphosphate  (cytosol)
   Genes: WP_007064473.1 or WP_007064589.1

3. Fatty acid  CoA ligase  octadecenoate
   ATP + CoA + Octadecenoate (n-C18:1) => AMP + Octadecenoyl-CoA (n-C18:1CoA) + Diphosphate  (cytosol)
   Genes: WP_007064473.1 or WP_007064589.1